3-deoxy-D-manno-octulosonate biosynthesis in Targowskia paracuniculus

Class: Carbohydrate biosynthesis. Proteins placed by automatic annotation (unreviewed entries).

Sub-pathway: 3-deoxy-D-manno-octulosonate from D-ribulose 5-phosphate
Step 2 of 3: 3-deoxy-8-phosphooctulonate synthase (EC 2.5.1.55). Genes: kdsA (B0187_08195, A0A1T0AQY0)
  D-arabinose 5-phosphate + phosphoenolpyruvate + H2O = 3-deoxy-alpha-D-manno-2-octulosonate-8-phosphate + phosphate [RHEA:14053]
